A KEGG organism pathway
Organism: Rhizobium lusitanum (Prokaryotes > Bacteria > Alphaproteobacteria > Rhizobium)
The steps and any description are KEGG's general ones. This genome's genes are matched to them by orthology.

Genes:
  HB780_21215: 5-formyltetrahydrofolate cyclo-ligase [K01934; EC 6.3.3.2]
  HB780_17710: dihydrofolate reductase [K00287; EC 1.5.1.3]
  HB780_32215: serine hydroxymethyltransferase [K00600; EC 2.1.2.1]
  HB780_17785: thymidylate synthase [K00560; EC 2.1.1.45]
  bmt (HB780_17325): betaine--homocysteine S-methyltransferase [K00548; EC 2.1.1.13]
  HB780_17385: methyltetrahydrofolate cobalamin methyltransferase [K00548; EC 2.1.1.13]
  metH (HB780_18320): methionine synthase [K00548; EC 2.1.1.13]

The pathway described above: Folate transport and metabolism - Rhizobium lusitanum
KEGG pathway rls04981
Class: Organismal Systems > Digestive system
